Pentose and glucuronate interconversions - Eucyclogobius newberryi (tidewater goby)
KEGG pathway eny00040
Organism: Eucyclogobius newberryi (tidewater goby) (Eukaryotes > Animals > Fishes > other Teleostei)
Projected from a reference pathway through KEGG orthologs, so not all of it need apply to this organism.
Class: Metabolism > Carbohydrate metabolism

[Glucuronate pathway (uronate pathway) (module M00014, complete in this genome)]
1. UDP-glucose <=> UDP-glucuronate. UDP-glucose + H2O + 2 NAD+ <=> UDP-glucuronate + 2 NADH + 2 H+ (R00286, EC 1.1.1.22). Catalysed by UDPglucose 6-dehydrogenase: ugdh (140378226).
2. UDP-glucuronate <=> beta-D-Glucuronoside. UDP-glucuronate + ROH <=> UDP + beta-D-Glucuronoside (R01383, EC 2.4.1.17). Catalysed by glucuronosyltransferase: 140347005, 140347162, 140355820, 140359914, 140359915, 140360614, 140368939, 140371639.
3. beta-D-Glucuronoside => D-Glucuronate. H2O + beta-D-Glucuronoside <=> D-Glucuronate + Alcohol (R01478, EC 3.2.1.31). Catalysed by beta-glucuronidase: gusb (140361073); klotho: kl (140360436).
4. D-Glucuronate <=> L-Gulonate. L-Gulonate + NADP+ <=> D-Glucuronate + NADPH + H+ (R01481, EC 1.1.1.2). Catalysed by alcohol dehydrogenase (NADP+): akr1a1a (140346416), akr1a1b (140354164).
5. L-Gulonate <=> 3-Dehydro-L-gulonate. L-Gulonate + NAD+ <=> 3-Dehydro-L-gulonate + NADH + H+ (R02640, EC 1.1.1.45). Catalysed by L-gulonate 3-dehydrogenase: cryl1 (140359299).
6. 3-Dehydro-L-gulonate <=> L-Xylulose. Reaction R01905. No gene is listed for this step.
7. L-Xylulose <=> Xylitol. Xylitol + NADP+ <=> L-Xylulose + NADPH + H+ (R01904, EC 1.1.1.10). Catalysed by L-xylulose reductase: dcxr (140369119).
8. Xylitol <=> D-Xylulose. Xylitol + NAD+ <=> D-Xylulose + NADH + H+ (R01896, EC 1.1.1.14). Catalysed by L-iditol 2-dehydrogenase: sord (140380910).
9. D-Xylulose <=> D-Xylulose 5-phosphate. ATP + D-Xylulose <=> ADP + D-Xylulose 5-phosphate (R01639, EC 2.7.1.17). Catalysed by xylulokinase: xylb (140346359).

[Further reactions]
  D-Glucose 1-phosphate => UDP-glucose. UTP + D-Glucose 1-phosphate <=> Diphosphate + UDP-glucose (R00289, EC 2.7.7.9). Catalysed by UTP--glucose-1-phosphate uridylyltransferase: ugp2b (140351045).
  D-Glucuronate <=> D-Glucuronate 1-phosphate. ATP + D-Glucuronate <=> ADP + D-Glucuronate 1-phosphate (R01476, EC 2.7.1.43). Catalysed by glucuronokinase: gkup (140367826).
  Xylitol <=> D-Xylose. Xylitol + NADP+ <=> D-Xylose + NADPH + H+ (R01431, EC 1.1.1.21). Catalysed by aldehyde reductase: 140368019.
  D-Xylose => D-Xylonolactone. D-Xylose + NADP+ <=> D-Xylonolactone + NADPH + H+ (R01430, EC 1.1.1.179). Catalysed by dihydrodiol dehydrogenase / D-xylose 1-dehydrogenase (NADP): 140380781, 140381618.
  D-Xylose <=> D-Xylulose (R01432, EC 5.3.1.5). Catalysed by xylose isomerase: 140373799.
  D-Ribulose 5-phosphate <=> D-Xylulose 5-phosphate (R01529, EC 5.1.3.1). Catalysed by ribulose-phosphate 3-epimerase: rpe (140359568).
  D-Ribulose <=> D-Ribulose 5-phosphate. ATP + D-Ribulose <=> ADP + D-Ribulose 5-phosphate (R01526, EC 2.7.1.47). Catalysed by D-ribulokinase: fggy (140356282).
  L-Arabitol <=> L-Arabinose. L-Arabitol + NAD+ <=> L-Arabinose + NADH + H+ (R01758, EC 1.1.1.21). Catalysed by aldehyde reductase: 140368019.
  L-Arabitol <=> L-Arabinose. L-Arabitol + NADP+ <=> L-Arabinose + NADPH + H+ (R01759, EC 1.1.1.21). Catalysed by aldehyde reductase: 140368019.
  D-Ribitol 5-phosphate <=> CDP-ribitol. CTP + D-Ribitol 5-phosphate <=> Diphosphate + CDP-ribitol (R02921, EC 2.7.7.40). Catalysed by D-ribitol-5-phosphate cytidylyltransferase: crppa (140374422).

[Modules complete in this genome]
  Glucuronate pathway (uronate pathway) (M00014)
